L-phenylalanine biosynthesis in Fuscovulum blasticum DSM 2131

Class: Amino-acid biosynthesis. Proteins placed by automatic annotation (unreviewed entries).

Sub-pathway: phenylpyruvate from prephenate
Step 1 of 1: prephenate dehydratase (EC 4.2.1.51). Genes: C5F44_12860 (A0A2T4J703)
  prephenate + H(+) = 3-phenylpyruvate + CO2 + H2O [RHEA:21648]
